protein N-glycosylation initial phase (eukaryotic)

Organism: Anacardium occidentale
Source: CashewCyc enzyme list, placed on PMN pathways by enzyme name (computationally predicted pathway/genome database)

Reactions in order:
1. a dolichyl phosphate + UDP-N-acetyl-α-D-glucosamine => N-acetyl-α-D-glucosaminyl-diphosphodolichol + UMP (EC 2.7.8.15; 2.7.8.15-RXN)
   no enzyme is linked to this step in the database
2. N-acetyl-α-D-glucosaminyl-diphosphodolichol + UDP-N-acetyl-α-D-glucosamine => N-acetyl-β-D-glucosaminyl-(1→4)-N-acetyl-α-D-glucosaminyl-diphosphodolichol + H+ + UDP (EC 2.4.1.141; 2.4.1.141-RXN)
   enzyme: N-acetylglucosaminyldiphosphodolichol N-acetylglucosaminyltransferase, encoded by Anaoc.0005s1975, Anaoc.0005s2056
3. N-acetyl-β-D-glucosaminyl-(1→4)-N-acetyl-α-D-glucosaminyl-diphosphodolichol + GDP-α-D-mannose => β-D-Man-(1→4)-β-D-GlcNAc-(1→4)-α-D-GlcNAc-diphosphodolichol + H+ + GDP (EC 2.4.1.142; 2.4.1.142-RXN)
   enzyme: chitobiosyldiphosphodolichol beta-mannosyltransferase, encoded by Anaoc.0001s1968
4. β-D-Man-(1→4)-β-D-GlcNAc-(1→4)-α-D-GlcNAc-diphosphodolichol + GDP-α-D-mannose => α-D-Man-(1→3)-β-D-Man-(1→4)-β-D-GlcNAc-(1→4)-α-D-GlcNAc-diphosphodolichol + H+ + GDP (EC 2.4.1.132; RXN-5462)
   enzyme: GDP-Man:Man1GlcNAc2-PP-dolichol alpha-1,3-mannosyltransferase, encoded by Anaoc.0634s0004, Anaoc.0634s0007, Anaoc.0634s0002, Anaoc.0001s2104, Anaoc.0001s1083
5. α-D-Man-(1→3)-β-D-Man-(1→4)-β-D-GlcNAc-(1→4)-α-D-GlcNAc-diphosphodolichol + GDP-α-D-mannose => α-D-Man-(1→3)-[α-D-Man-(1→6)]-α-D-Man-(1→4)-β-D-GlcNAc-(1→4)-α-D-GlcNAc-diphosphodolichol + H+ + GDP (EC 2.4.1.257; RXN-5463)
   enzyme: GDP-Man:Man2GlcNAc2-PP-dolichol alpha-1,6-mannosyltransferase, encoded by Anaoc.0634s0004, Anaoc.0634s0007, Anaoc.0634s0002, Anaoc.0001s2104, Anaoc.0001s1083
6. α-D-Man-(1→3)-[α-D-Man-(1→6)]-α-D-Man-(1→4)-β-D-GlcNAc-(1→4)-α-D-GlcNAc-diphosphodolichol + 2 GDP-α-D-mannose => α-D-Man-(1→2)-α-D-Man-(1→2)-α-D-Man-(1→3)-[α-D-Man-(1→6)]-β-D-Man-(1→4)-β-D-GlcNAc-(1→4)-α-D-GlcNAc-diphosphodolichol + 2 GDP + 2 H+ (EC 2.4.1.131; RXN-5464)
   enzyme: DP-Man:Man3GlcNAc2-PP-dolichol alpha-1,2-mannosyltransferase, encoded by Anaoc.0011s0880, Anaoc.0016s0942
7. α-D-Man-(1→2)-α-D-Man-(1→2)-α-D-Man-(1→3)-[α-D-Man-(1→6)]-β-D-Man-(1→4)-β-D-GlcNAc-(1→4)-α-D-GlcNAc-diphosphodolichol [in] => α-D-Man-(1→2)-α-D-Man-(1→2)-α-D-Man-(1→3)-[α-D-Man-(1→6)]-β-D-Man-(1→4)-β-D-GlcNAc-(1→4)-α-D-GlcNAc-diphosphodolichol [out] (RXN-16592)
   no enzyme is linked to this step in the database
8. GDP-α-D-mannose + a dolichyl phosphate => a dolichyl β-D-mannosyl phosphate + GDP (EC 2.4.1.83; 2.4.1.83-RXN)
   no enzyme is linked to this step in the database
9. a dolichyl β-D-mannosyl phosphate [in] => a dolichyl β-D-mannosyl phosphate [out] (RXN-16594)
   no enzyme is linked to this step in the database
10. α-D-Man-(1→2)-α-D-Man-(1→2)-α-D-Man-(1→3)-[α-D-Man-(1→6)]-β-D-Man-(1→4)-β-D-GlcNAc-(1→4)-α-D-GlcNAc-diphosphodolichol + a dolichyl β-D-mannosyl phosphate => α-D-Man-(1→2)-α-D-Man-(1→2)-α-D-Man-(1→3)-[α-D-Man-(1→3)-α-D-Man-(1→6)]-β-D-Man-(1→4)-β-D-GlcNAc-(1→4)-α-D-GlcNAc-diphosphodolichol + a dolichyl phosphate + H+ (EC 2.4.1.258; RXN-5466)
   enzyme: dolichyl-P-Man:Man5GlcNAc2-PP-dolichol alpha-1,3-mannosyltransferase, encoded by Anaoc.1036s0012, Anaoc.0006s1440, Anaoc.0002s1579
   follows step 7
11. α-D-Man-(1→2)-α-D-Man-(1→2)-α-D-Man-(1→3)-[α-D-Man-(1→3)-α-D-Man-(1→6)]-β-D-Man-(1→4)-β-D-GlcNAc-(1→4)-α-D-GlcNAc-diphosphodolichol + a dolichyl β-D-mannosyl phosphate => α-D-Man-(1→2)-α-D-Man-(1→2)-α-D-Man-(1→3)-[α-D-Man-(1→2)-α-D-Man-(1→3)-α-D-Man-(1→6)]-β-D-Man-(1→4)-β-D-GlcNAc-(1→4)-α-D-GlcNAc-diphosphodolichol + a dolichyl phosphate + H+ (EC 2.4.1.259; RXN-5467)
   enzyme: (mannosyl)6-(N-acetylglucosaminyl)2-diphosphodolichol:dolichyl beta-D-mannosyl phosphate mannosyl transferase, encoded by Anaoc.0001s2124
12. α-D-Man-(1→2)-α-D-Man-(1→2)-α-D-Man-(1→3)-[α-D-Man-(1→2)-α-D-Man-(1→3)-α-D-Man-(1→6)]-β-D-Man-(1→4)-β-D-GlcNAc-(1→4)-α-D-GlcNAc-diphosphodolichol + a dolichyl β-D-mannosyl phosphate => α-D-Man-a-(1→2)-α-D-Man-(1→2)-α-D-Man-(1→3)-[α-D-Man-(1→2)-α-D-Man-(1→3)-[α-D-Man-(1→6)]-α-D-Man-(1→6)]-β-D-Man-(1→4)-β-D-GlcNAc-(1→4)-α-D-GlcNAc-diphosphodolichol + a dolichyl phosphate + H+ (EC 2.4.1.260; RXN-5468)
   enzyme: dolichyl-P-Man:Man7GlcNAc2-PP-dolichol alpha-1,6-mannosyltransferase, encoded by Anaoc.0002s2271, Anaoc.0013s1159
13. α-D-Man-a-(1→2)-α-D-Man-(1→2)-α-D-Man-(1→3)-[α-D-Man-(1→2)-α-D-Man-(1→3)-[α-D-Man-(1→6)]-α-D-Man-(1→6)]-β-D-Man-(1→4)-β-D-GlcNAc-(1→4)-α-D-GlcNAc-diphosphodolichol + a dolichyl β-D-mannosyl phosphate => α-D-Man-(1→2)-α-D-Man-(1→2)-α-D-Man-(1→3)-[α-D-Man-(1→2)-α-D-Man-(1→3)-[α-D-Man-(1→2)-α-D-Man-(1→6)]-α-D-Man-(1→6)]-β-D-Man-(1→4)-β-D-GlcNAc-(1→4)-α-D-GlcNAc-diphosphodolichol + a dolichyl phosphate + H+ (EC 2.4.1.261; RXN-5469)
   enzyme: (mannosyl)8-(N-acetylglucosaminyl)2-diphosphodolichol:dolichyl beta-D-mannosyl phosphate mannosyl transferase, encoded by Anaoc.0001s2124
14. a dolichyl phosphate + UDP-α-D-glucose => a dolichyl β-D-glucosyl phosphate + UDP (EC 2.4.1.117; 2.4.1.117-RXN)
   enzyme: UDP-glucose:dolichyl-phosphate glucosyltransferase, encoded by Anaoc.0011s0809, Anaoc.1708s0004, Anaoc.1426s0001, Anaoc.0016s1167
15. a dolichyl β-D-glucosyl phosphate [in] => a dolichyl β-D-glucosyl phosphate [out] (RXN-16593)
   no enzyme is linked to this step in the database
16. α-D-Man-(1→2)-α-D-Man-(1→2)-α-D-Man-(1→3)-[α-D-Man-(1→2)-α-D-Man-(1→3)-[α-D-Man-(1→2)-α-D-Man-(1→6)]-α-D-Man-(1→6)]-β-D-Man-(1→4)-β-D-GlcNAc-(1→4)-α-D-GlcNAc-diphosphodolichol + a dolichyl β-D-glucosyl phosphate => α-D-Glc-(1→3)-α-D-Man-(1→2)-α-D-Man-(1→2)-α-D-Man-(1→3)-[α-D-Man-(1→2)-α-D-Man-(1→3)-[α-D-Man-(1→2)-α-D-Man-(1→6)]-α-D-Man-(1→6)]-β-D-Man-(1→4)-β-D-GlcNAc-(1→4)-α-D-GlcNAc-diphosphodolichol + a dolichyl phosphate + H+ (EC 2.4.1.267; RXN-5470)
   enzyme: (mannosyl)9-(N-acetylglucosaminyl)2-diphosphodolichol glucosyltransferase, encoded by Anaoc.0018s0766, Anaoc.0010s1506
   follows step 13
17. α-D-Glc-(1→3)-α-D-Man-(1→2)-α-D-Man-(1→2)-α-D-Man-(1→3)-[α-D-Man-(1→2)-α-D-Man-(1→3)-[α-D-Man-(1→2)-α-D-Man-(1→6)]-α-D-Man-(1→6)]-β-D-Man-(1→4)-β-D-GlcNAc-(1→4)-α-D-GlcNAc-diphosphodolichol + a dolichyl β-D-glucosyl phosphate => α-D-Glc-(1→3)-α-D-Glc-(1→3)-α-D-Man-(1→2)-α-D-Man-(1→2)-α-D-Man-(1→3)-[α-D-Man-(1→2)-α-D-Man-(1→3)-[α-D-Man-(1→2)-α-D-Man-(1→6)]-α-D-Man-(1→6)]-β-D-Man-(1→4)-β-D-GlcNAc-(1→4)-α-D-GlcNAc-diphosphodolichol + a dolichyl phosphate + H+ (EC 2.4.1.265; RXN-5471)
   no enzyme is linked to this step in the database
18. α-D-Glc-(1→3)-α-D-Glc-(1→3)-α-D-Man-(1→2)-α-D-Man-(1→2)-α-D-Man-(1→3)-[α-D-Man-(1→2)-α-D-Man-(1→3)-[α-D-Man-(1→2)-α-D-Man-(1→6)]-α-D-Man-(1→6)]-β-D-Man-(1→4)-β-D-GlcNAc-(1→4)-α-D-GlcNAc-diphosphodolichol + a dolichyl β-D-glucosyl phosphate => α-D-Glc-(1→2)-α-D-Glc-(1→3)-α-D-Glc-(1→3)-α-D-Man-(1→2)-α-D-Man-(1→2)-α-D-Man-(1→3)-[α-D-Man-(1→2)-α-D-Man-(1→3)-[α-D-Man-(1→2)-α-D-Man-(1→6)]-α-D-Man-(1→6)]-β-D-Man-(1→4)-β-D-GlcNAc-(1→4)-α-D-GlcNAc-diphosphodolichol + a dolichyl phosphate + H+ (EC 2.4.1.256; RXN-5472)
   enzyme: dolichyl-P-Glc:Glc2Man9GlcNAc2-PP-dolichol alpha-1,2-glucosyltransferase, encoded by Anaoc.0001s0387, Anaoc.0979s0004
19. α-D-Glc-(1→2)-α-D-Glc-(1→3)-α-D-Glc-(1→3)-α-D-Man-(1→2)-α-D-Man-(1→2)-α-D-Man-(1→3)-[α-D-Man-(1→2)-α-D-Man-(1→3)-[α-D-Man-(1→2)-α-D-Man-(1→6)]-α-D-Man-(1→6)]-β-D-Man-(1→4)-β-D-GlcNAc-(1→4)-α-D-GlcNAc-diphosphodolichol + a [protein]-L-asparagine => a dolichyl diphosphate + Glc3Man9(GlcNAc)2-[protein] [in] + H+ [in] (EC 2.4.99.18; 2.4.1.119-RXN)
   no enzyme is linked to this step in the database

Genes (24): Anaoc.0005s1975, Anaoc.0005s2056, Anaoc.0001s1968, Anaoc.0634s0004, Anaoc.0634s0007, Anaoc.0634s0002, Anaoc.0001s2104, Anaoc.0001s1083, Anaoc.0011s0880, Anaoc.0016s0942, Anaoc.1036s0012, Anaoc.0006s1440, Anaoc.0002s1579, Anaoc.0001s2124, Anaoc.0002s2271, Anaoc.0013s1159, Anaoc.0011s0809, Anaoc.1708s0004, Anaoc.1426s0001, Anaoc.0016s1167, Anaoc.0018s0766, Anaoc.0010s1506, Anaoc.0001s0387, Anaoc.0979s0004

Identifier: MANNOSYL-CHITO-DOLICHOL-BIOSYNTHESIS
Synonyms: mannosyl-chito-dolichol biosynthesis; eukaryotic N-linked glycosylation initial steps; dolichyl-diphosphooligosaccharide biosynthesis and attachment
Pathway class: Oligosaccharide Biosynthesis; Protein Glycosylation
Linked pathways: Glc3Man9(GlcNAc)2-[protein] -> protein N-glycosylation (yeast) processing in the ER; UDP-α-D-glucose -> UDP-α-D-glucose biosynthesis I; GDP-α-D-mannose -> GDP-mannose biosynthesis; a dolichyl phosphate -> dolichol and dolichyl phosphate biosynthesis
Evidence in the reference record: experimental
References: PMID 11278778, 10336995, 9878760, 16100113, 15615718, 8472892, 3896128

Summary (from the reference record of this pathway):
General Information: Eukaryotes synthesize asparagine-linked glycans using the lipid-linked precursor, dolichyl-diphosphooligosaccharide. Animals, plants, most fungi, Dictyostelium discoideum (slime mold), and Euglena gracilis use this tetradecasaccharide (14-sugar) precursor, although other protists glycosylate the precursor differently [PMID 15665075, 6088086]. The pathway for N-glycosylation is highly conserved. There is sequence similarity between some of the eukaryotic glycosyltransferases and bacterial transferases involved in murein and lipopolysaccharide biosynthesis. In addition, an N-linked protein glycosylation pathway similar to eukaryotes is found in the archaea (reviewed in [PMID 9878760]). The biosynthetic pathway for this lipid-linked precursor begins with the phosphorylation of dolichol, followed by stepwise addition of sugar residues to form the product dolichyl-diphosphooligosaccharide. This pathway is of particular interest in humans, because defects in the glycosyltransferases involved lead to congenital disorders of glycosylation. The genetic analysis of this pathway in a model organism, the budding yeast Saccharomyces cerevisiae, has helped to elucidate the molecular basis of these disorders (reviewed in [PMID 11306275]). Note that in plants, little information is known concerning the biosynthesis of dolichols [PMID 15336563]. Dolichyl phosphate is the essential carrier lipid for glycosyl residues. Each of the glycosyl residues is added by a specific glycosyltransferase, although not all have been defined [PMID 10517826]. Reactions in this pathway without defined or putative enzymes are indicated as hypothetical. The substrate specificity of these enzymes results in a highly ordered assembly of glycosyl residues [PMID 10336995]. Very little information regarding this pathway is available for the species Arabidopsis thaliana.
